Organism: Deinococcus hopiensis KR-140. Proteins placed by automatic annotation (unreviewed entries).

Sub-pathway: 1-deoxy-D-xylulose 5-phosphate from D-glyceraldehyde 3-phosphate and pyruvate
Step 1 of 1: 1-deoxy-D-xylulose-5-phosphate synthase (EC 2.2.1.7). Genes: dxs (SAMN00790413_02023, A0A1W1VJJ6)
  D-glyceraldehyde 3-phosphate + pyruvate + H(+) = 1-deoxy-D-xylulose 5-phosphate + CO2 [RHEA:12605]

Pathway: 1-deoxy-D-xylulose 5-phosphate biosynthesis (metabolic intermediate biosynthesis) in Deinococcus hopiensis KR-140.
